Organism: Aspergillus minisclerotigenes. Proteins placed by automatic annotation (unreviewed entries).

Other members. Genes: BDV30DRAFT_224056 (A0A5N6JEH2)

Pathway: ergosterol biosynthesis (steroid metabolism) in Aspergillus minisclerotigenes.
